Phosphatidylglycerol biosynthesis in Weissella coleopterorum

Class: Phospholipid metabolism. Proteins placed by automatic annotation (unreviewed entries).

Sub-pathway: phosphatidylglycerol from CDP-diacylglycerol
Step 1 of 2: CDP-diacylglycerol--glycerol-3-phosphate 1-phosphatidyltransferase (EC 2.7.8.5). Genes: pgsA (G7084_06030, A0A6G8B0S8)
  a CDP-1,2-diacyl-sn-glycerol + sn-glycerol 3-phosphate = a 1,2-diacyl-sn-glycero-3-phospho-(1'-sn-glycero-3'-phosphate) + CMP + H(+) [RHEA:12593]
